Chloroalkane and chloroalkene degradation in Kytococcus schroeteri
Subsystem of 138300.6 (emmamglass/ProbioticsAndWomensHealth), a genome-scale metabolic model of Kytococcus schroeteri. It holds 4 reactions and 9 genes.
The model file names no subsystems; reactions are grouped by the subsystem or pathway that their identifiers have in BiGG, VMH, KEGG or MetaCyc, so a group may be only a fragment of its pathway.
Identifiers like orz:FNH13_16185 are KEGG genes, often of other species, which seem to stand in for this genome's matching genes.

1. Chloroacetaldehyde:NAD+ oxidoreductase, EC 1.2.1.-, 1.2.1.3
   2-Chloroethanal + H2O + NAD <=> Chloroacetic acid + NADH + 2 H+  (cytosol)
   Genes: orz:FNH13_16185 or kse:Ksed_14840 or kse:Ksed_04370

2. cis-3-Chloro-2-propene-1-ol:NAD+ oxidoreductase, EC 1.1.1.1
   cis-3-Chloro-2-propene-1-ol + NAD <=> NADH + H+ + cis-3-Chloroallyl aldehyde  (cytosol)
   Genes: noy:EXE57_05555 or hal:VNG_2617G or ncl:C5F47_08205 or kse:Ksed_22500 or msm:MSMEG_6616

3. rxn06890, EC 1.2.1.3
   cis-3-Chloroallyl aldehyde + H2O => cis-3-Chloroacrylic acid + 3 H+  (cytosol)
   Genes: orz:FNH13_16185 or kse:Ksed_14840 or kse:Ksed_04370

4. Reduced Ferredoxin:Acetylene Oxidoreductase (Atp-Hydrolysing), EC 1.18.6.1
   Ethyne + H2O + ATP + H+ + Reducedferredoxin <=> Ethylene + ADP + Phosphate + Oxidizedferredoxin  (cytosol)
   Genes: rcp:RCAP_rcc02236